A KEGG organism pathway
Organism: Acinetobacter baylyi (Prokaryotes > Bacteria > other Gammaproteobacteria > Acinetobacter)
Genes are placed on KEGG's reference pathway by orthology. The organism may not use every step.

Reactions:
Geraniol => Geranial. Geraniol + NADP+ <=> Geranial + NADPH + H+ (R03581, EC 1.1.1.183). Catalysed by alcohol/geraniol dehydrogenase (NADP+): ACIAD3612.
3-Hydroxy-3-(4-methylpent-3-en-1-yl)glutaryl-CoA => 7-Methyl-3-oxo-6-octenoyl-CoA. 3-Hydroxy-3-(4-methylpent-3-en-1-yl)glutaryl-CoA <=> 7-Methyl-3-oxo-6-octenoyl-CoA + Acetate (R08090, EC 4.1.3.4). Catalysed by hydroxymethylglutaryl-CoA lyase: ACIAD2820.
7-Methyl-3-oxo-6-octenoyl-CoA => 5-Methylhex-4-enoyl-CoA. 7-Methyl-3-oxo-6-octenoyl-CoA + CoA <=> 5-Methylhex-4-enoyl-CoA + Acetyl-CoA (R08091, EC 2.3.1.16). Catalysed by acetyl-CoA acyltransferase: fadA (ACIAD0334), ACIAD1569.
(2E)-5-Methylhexa-2,4-dienoyl-CoA => 3-Hydroxy-5-methylhex-4-enoyl-CoA. (2E)-5-Methylhexa-2,4-dienoyl-CoA + H2O <=> 3-Hydroxy-5-methylhex-4-enoyl-CoA (R08093, EC 4.2.1.17). Catalysed by enoyl-CoA hydratase: ACIAD1608, dcaE (ACIAD1692); 3-hydroxyacyl-CoA dehydrogenase / enoyl-CoA hydratase / 3-hydroxybutyryl-CoA epimerase: ACIAD2989; 3-hydroxyacyl-CoA dehydrogenase / enoyl-CoA hydratase / 3-hydroxybutyryl-CoA epimerase / enoyl-CoA isomerase: fadB (ACIAD0335).
3-Hydroxy-5-methylhex-4-enoyl-CoA => 5-Methyl-3-oxo-4-hexenoyl-CoA. 3-Hydroxy-5-methylhex-4-enoyl-CoA + NAD+ <=> 5-Methyl-3-oxo-4-hexenoyl-CoA + NADH + H+ (R08094, EC 1.1.1.35). Catalysed by 3-hydroxyacyl-CoA dehydrogenase / enoyl-CoA hydratase / 3-hydroxybutyryl-CoA epimerase: ACIAD2989; 3-hydroxyacyl-CoA dehydrogenase / enoyl-CoA hydratase / 3-hydroxybutyryl-CoA epimerase / enoyl-CoA isomerase: fadB.
5-Methyl-3-oxo-4-hexenoyl-CoA => 3-Methylcrotonyl-CoA. 5-Methyl-3-oxo-4-hexenoyl-CoA + CoA <=> 3-Methylcrotonyl-CoA + Acetyl-CoA (R08095, EC 2.3.1.16). Catalysed by acetyl-CoA acyltransferase: fadA, ACIAD1569.
cis-2-Methyl-5-isopropylhexa-2,5-dienoyl-CoA => 3-Hydroxy-2,6-dimethyl-5-methylene-heptanoyl-CoA. cis-2-Methyl-5-isopropylhexa-2,5-dienoyl-CoA + H2O <=> 3-Hydroxy-2,6-dimethyl-5-methylene-heptanoyl-CoA (R06411, EC 4.2.1.17). Catalysed by enoyl-CoA hydratase: ACIAD1608, dcaE; 3-hydroxyacyl-CoA dehydrogenase / enoyl-CoA hydratase / 3-hydroxybutyryl-CoA epimerase: ACIAD2989; 3-hydroxyacyl-CoA dehydrogenase / enoyl-CoA hydratase / 3-hydroxybutyryl-CoA epimerase / enoyl-CoA isomerase: fadB.
trans-2-Methyl-5-isopropylhexa-2,5-dienoyl-CoA => 3-Hydroxy-2,6-dimethyl-5-methylene-heptanoyl-CoA. trans-2-Methyl-5-isopropylhexa-2,5-dienoyl-CoA + H2O <=> 3-Hydroxy-2,6-dimethyl-5-methylene-heptanoyl-CoA (R06412, EC 4.2.1.17). Catalysed by enoyl-CoA hydratase: ACIAD1608, dcaE; 3-hydroxyacyl-CoA dehydrogenase / enoyl-CoA hydratase / 3-hydroxybutyryl-CoA epimerase: ACIAD2989; 3-hydroxyacyl-CoA dehydrogenase / enoyl-CoA hydratase / 3-hydroxybutyryl-CoA epimerase / enoyl-CoA isomerase: fadB.
Nerol => cis-Citral. Nerol + NADP+ <=> cis-Citral + NADPH + H+ (R08083, EC 1.1.1.183). Catalysed by alcohol/geraniol dehydrogenase (NADP+): ACIAD3612.
Citronellate => Citronellyl-CoA. Citronellate + CoA + ATP <=> Citronellyl-CoA + AMP + Diphosphate (R08088, EC 6.2.1.-). Catalysed by citronellyl-CoA synthetase: ACIAD0437.

This pathway is Pinene, camphor and geraniol degradation - Acinetobacter baylyi.
KEGG pathway aci00907
Class: Metabolism > Metabolism of terpenoids and polyketides
